Organism: Candidatus Ochrobactrum gambitense, genome GCA_023650615.1 (Alphaproteobacteria); 6 of 9 orthologous groups of one pathway present.

- FolE, GTP cyclohydrolase I (COG0302; EC 3.5.4.16): NBV76_04020 (URQ75950.1, 215 aa)
- FolB, Dihydroneopterin aldolase (COG1539; EC 4.1.2.25): NBV76_03665 (URQ75888.1, 119 aa)
- FolK, 7,8-dihydro-6-hydroxymethylpterin-pyrophosphokinase (COG0801; EC 2.7.6.3): NBV76_03670 (URQ76367.1, 153 aa)
- FolP, Dihydropteroate synthase (COG0294; EC 2.5.1.15): NBV76_03660 (URQ75887.1, 282 aa)
- FolC, Folylpolyglutamate synthase/Dihydrofolate synthase (COG0285; EC 6.3.2.12;EC 6.3.2.17): NBV76_09845 (URQ76441.1, 430 aa)
- FolA, Dihydrofolate reductase (COG0262; EC 1.5.1.3): NBV76_02095 (URQ75596.1, 174 aa)
Not found in this genome: FolE2 (COG1469), NIF3 (COG0327), PhoA (COG1785)

Pathway or system: Folate biosynthesis.
